Pentose phosphate pathway in Dehalobacterium formicoaceticum DMC

Genome GCF_002224645.1 (Clostridia); 4 of 8 orthologous groups present.

- Pgl, 6-phosphogluconolactonase (COG0363; EC 3.1.1.31): CEQ75_RS08000 (WP_089609868.1, 271 aa)
  6-phospho-D-glucono-1,5-lactone + H2O = 6-phospho-D-gluconate + H(+)
- Rpe, Ribulose-5-phosphate 3-epimerase (COG0036; EC 5.1.3.1): CEQ75_RS09550 (WP_089610145.1, 238 aa)
  D-ribulose 5-phosphate = D-xylulose 5-phosphate
- RpiB, Ribose 5-phosphate isomerase B (COG0698; EC 5.3.1.6): CEQ75_RS04620 (WP_089609284.1, 161 aa)
  aldehydo-D-ribose 5-phosphate = D-ribulose 5-phosphate
- TalB, Transaldolase (COG0176; EC 2.2.1.2): CEQ75_RS04555 (WP_089609274.1, 215 aa)
  D-sedoheptulose 7-phosphate + D-glyceraldehyde 3-phosphate = D-erythrose 4-phosphate + beta-D-fructose 6-phosphate
Not found in this genome: Zwf (COG0364), Gnd (COG0362), RpiA (COG0120), TktA (COG0021)
